1,6-anhydro-N-acetylmuramate degradation in Vibrio marinisediminis

Class: Amino-sugar metabolism. Proteins placed by automatic annotation (unreviewed entries).

Member: anhydro-N-acetylmuramic acid kinase (EC 2.7.1.170). Genes: anmK (H2O73_19230, A0A7W2FUH7)
  1,6-anhydro-N-acetyl-beta-muramate + ATP + H2O = N-acetyl-D-muramate 6-phosphate + ADP + H(+) [RHEA:24952]
Member: N-acetylmuramic acid 6-phosphate etherase (EC 4.2.1.126). Genes: murQ (H2O73_19225, A0A7W2FUL6)
  N-acetyl-D-muramate 6-phosphate + H2O = N-acetyl-D-glucosamine 6-phosphate + (R)-lactate [RHEA:26410]
